# Terpenoid backbone biosynthesis - Corynebacterium striatum
KEGG pathway cstr00900
Organism: Corynebacterium striatum (Prokaryotes > Bacteria > Actinomycetota > Corynebacterium)
Genes are placed on KEGG's reference pathway by orthology. The organism may not use every step.
Class: Metabolism > Metabolism of terpenoids and polyketides

Terpenoids, also known as isoprenoids, are a large class of natural products consisting of isoprene (C5) units. There are two biosynthetic pathways, the mevalonate pathway and the non-mevalonate pathway or the MEP/DOXP pathway, for the terpenoid building blocks: isopentenyl diphosphate (IPP) and dimethylallyl diphosphate (DMAPP). The action of prenyltransferases then generates higher-order building blocks: geranyl diphosphate (GPP), farsenyl diphosphate (FPP), and geranylgeranyl diphosphate (GGPP), which are the precursors of monoterpenoids (C10), sesquiterpenoids (C15), and diterpenoids (C20), respectively. Condensation of these building blocks gives rise to the precursors of sterols (C30) and carotenoids (C40). The MEP/DOXP pathway is absent in higher animals and fungi, but in green plants the MEP/DOXP and mevalonate pathways co-exist in separate cellular compartments. The MEP/DOXP pathway, operating in the plastids, is responsible for the formation of essential oil monoterpenes and linalyl acetate, some sesquiterpenes, diterpenes, and carotenoids and phytol. The mevalonate pathway, operating in the cytosol, gives rise to triterpenes, sterols, and most sesquiterpenes.

C5 isoprenoid biosynthesis, non-mevalonate pathway (module M00096, complete in this genome):
(1) D-Glyceraldehyde 3-phosphate + Pyruvate <=> 1-Deoxy-D-xylulose 5-phosphate. Pyruvate + D-Glyceraldehyde 3-phosphate <=> 1-Deoxy-D-xylulose 5-phosphate + CO2 (R05636, EC 2.2.1.7). Catalysed by 1-deoxy-D-xylulose-5-phosphate synthase: CBE89_06345.
(2) 1-Deoxy-D-xylulose 5-phosphate => 2-C-Methyl-D-erythritol 4-phosphate. 2-C-Methyl-D-erythritol 4-phosphate + NADP+ <=> 1-Deoxy-D-xylulose 5-phosphate + NADPH + H+ (R05688, EC 1.1.1.267). Catalysed by 1-deoxy-D-xylulose-5-phosphate reductoisomerase: CBE89_05660.
(3) 2-C-Methyl-D-erythritol 4-phosphate => 4-(Cytidine 5'-diphospho)-2-C-methyl-D-erythritol. 2-C-Methyl-D-erythritol 4-phosphate + CTP <=> 4-(Cytidine 5'-diphospho)-2-C-methyl-D-erythritol + Diphosphate (R05633, EC 2.7.7.60). Catalysed by 2-C-methyl-D-erythritol 4-phosphate cytidylyltransferase: CBE89_02840.
(4) 4-(Cytidine 5'-diphospho)-2-C-methyl-D-erythritol => 2-Phospho-4-(cytidine 5'-diphospho)-2-C-methyl-D-erythritol. 4-(Cytidine 5'-diphospho)-2-C-methyl-D-erythritol + ATP <=> 2-Phospho-4-(cytidine 5'-diphospho)-2-C-methyl-D-erythritol + ADP (R05634, EC 2.7.1.148). Catalysed by 4-diphosphocytidyl-2-C-methyl-D-erythritol kinase: CBE89_09265.
(5) 2-Phospho-4-(cytidine 5'-diphospho)-2-C-methyl-D-erythritol => 2-C-Methyl-D-erythritol 2,4-cyclodiphosphate. 2-Phospho-4-(cytidine 5'-diphospho)-2-C-methyl-D-erythritol <=> 2-C-Methyl-D-erythritol 2,4-cyclodiphosphate + CMP (R05637, EC 4.6.1.12). Catalysed by 2-C-methyl-D-erythritol 2,4-cyclodiphosphate synthase: CBE89_02845.
(6) 2-C-Methyl-D-erythritol 2,4-cyclodiphosphate => 1-Hydroxy-2-methyl-2-butenyl 4-diphosphate. 2-C-Methyl-D-erythritol 2,4-cyclodiphosphate + 2 Reduced ferredoxin <=> 1-Hydroxy-2-methyl-2-butenyl 4-diphosphate + H2O + 2 Oxidized ferredoxin (R08689, EC 1.17.7.1). Catalysed by (E)-4-hydroxy-3-methylbut-2-enyl-diphosphate synthase: CBE89_05670. Alternatively: 1-Hydroxy-2-methyl-2-butenyl 4-diphosphate + H2O + Oxidized flavodoxin <=> 2-C-Methyl-D-erythritol 2,4-cyclodiphosphate + Reduced flavodoxin (R10859, EC 1.17.7.3). Catalysed by (E)-4-hydroxy-3-methylbut-2-enyl-diphosphate synthase: CBE89_05670.
(7) 1-Hydroxy-2-methyl-2-butenyl 4-diphosphate => Isopentenyl diphosphate. 1-Hydroxy-2-methyl-2-butenyl 4-diphosphate + 2 Reduced ferredoxin + 2 H+ <=> Isopentenyl diphosphate + 2 Oxidized ferredoxin + H2O (R05884, EC 1.17.7.4). Catalysed by 4-hydroxy-3-methylbut-2-en-1-yl diphosphate reductase: CBE89_08870.
(8) Isopentenyl diphosphate <=> Dimethylallyl diphosphate (R01123, EC 5.3.3.2). Catalysed by isopentenyl-diphosphate Delta-isomerase: CBE89_04275.

C10-C20 isoprenoid biosynthesis, bacteria (module M00364, complete in this genome):
(1) Dimethylallyl diphosphate + Isopentenyl diphosphate => Geranyl diphosphate. Dimethylallyl diphosphate + Isopentenyl diphosphate <=> Diphosphate + Geranyl diphosphate (R01658, EC 2.5.1.1). Catalysed by geranylgeranyl diphosphate synthase, type I: CBE89_05030.
(2) Geranyl diphosphate + Isopentenyl diphosphate => trans,trans-Farnesyl diphosphate. Geranyl diphosphate + Isopentenyl diphosphate <=> Diphosphate + trans,trans-Farnesyl diphosphate (R02003, EC 2.5.1.10). Catalysed by geranylgeranyl diphosphate synthase, type I: CBE89_05030.
(3) trans,trans-Farnesyl diphosphate + Isopentenyl diphosphate => Geranylgeranyl diphosphate. trans,trans-Farnesyl diphosphate + Isopentenyl diphosphate <=> Diphosphate + Geranylgeranyl diphosphate (R02061, EC 2.5.1.29). Catalysed by geranylgeranyl diphosphate synthase, type I: CBE89_05030.

Further reactions:
- Acetyl-CoA <=> Acetoacetyl-CoA. 2 Acetyl-CoA <=> CoA + Acetoacetyl-CoA (R00238, EC 2.3.1.9). Catalysed by acetyl-CoA C-acetyltransferase: CBE89_03070, CBE89_10595.
- Geranyl diphosphate + Isopentenyl diphosphate => 2-cis,6-trans-Farnesyl diphosphate. Geranyl diphosphate + Isopentenyl diphosphate <=> 2-cis,6-trans-Farnesyl diphosphate + Diphosphate (R08528, EC 2.5.1.68). Catalysed by short-chain Z-isoprenyl diphosphate synthase: CBE89_08970.
- 1-Hydroxy-2-methyl-2-butenyl 4-diphosphate => Dimethylallyl diphosphate. Dimethylallyl diphosphate + 2 Oxidized ferredoxin + H2O <=> 1-Hydroxy-2-methyl-2-butenyl 4-diphosphate + 2 Reduced ferredoxin + 2 H+ (R08210, EC 1.17.7.4). Catalysed by 4-hydroxy-3-methylbut-2-en-1-yl diphosphate reductase: CBE89_08870.
- trans,trans-Farnesyl diphosphate => di-trans,poly-cis-Undecaprenyl diphosphate. trans,trans-Farnesyl diphosphate + 8 Isopentenyl diphosphate <=> di-trans,poly-cis-Undecaprenyl diphosphate + 8 Diphosphate (R06447, EC 2.5.1.31). Catalysed by undecaprenyl diphosphate synthase: CBE89_04380.

Modules complete in this genome:
- C10-C20 isoprenoid biosynthesis, bacteria (M00364)
- C10-C20 isoprenoid biosynthesis, archaea (M00365)
- C5 isoprenoid biosynthesis, non-mevalonate pathway (M00096)
